Organism: Zizania palustris. Proteins placed by automatic annotation (unreviewed entries).

Sub-pathway: D-glyceraldehyde 3-phosphate and glycerone phosphate from D-glucose
Step 1 of 4: hexokinase (EC 2.7.1.1); glucokinase (EC 2.7.1.2). Genes: GUJ93_ZPchr0008g11503 (A0A8J5R4N4), GUJ93_ZPchr0005g15275 (A0A8J5S8T2), GUJ93_ZPchr0007g6052 (A0A8J5SN64), GUJ93_ZPchr0007g5898 (A0A8J5SPZ0), GUJ93_ZPchr0005g16240 (A0A8J5SS47), GUJ93_ZPchr0010g10261 (A0A8J5WBV9), GUJ93_ZPchr0010g9121 (A0A8J5WD44)
  D-glucose + ATP = D-glucose 6-phosphate + ADP + H(+) [RHEA:17825]
  a D-hexose + ATP = a D-hexose 6-phosphate + ADP + H(+) [RHEA:22740]
  D-fructose + ATP = D-fructose 6-phosphate + ADP + H(+) [RHEA:16125]
Step 3 of 4: diphosphate--fructose-6-phosphate 1-phosphotransferase (EC 2.7.1.90). Genes: PFP-BETA (GUJ93_ZPchr0006g41976, A0A8J5SVR0), PFP-BETA (GUJ93_ZPchr0006g43579, A0A8J5W366)
  beta-D-fructose 6-phosphate + diphosphate = beta-D-fructose 1,6-bisphosphate + phosphate + H(+) [RHEA:13613]
Step 3 of 4: 6-phosphofructokinase (EC 2.7.1.11). Genes: PFK (GUJ93_ZPchr0001g32646, A0A8J5RKQ2), PFK (GUJ93_ZPchr0002g25970, A0A8J5SK64), PFK (GUJ93_ZPchr0005g14345, A0A8J5SS39), PFK (GUJ93_ZPchr0009g79, A0A8J5V3G9), PFK (GUJ93_ZPchr0010g7305, A0A8J5WBF4), PFK (GUJ93_ZPchr0010g9992, A0A8J5WCI2)
  beta-D-fructose 6-phosphate + ATP = beta-D-fructose 1,6-bisphosphate + ADP + H(+) [RHEA:16109]

Not placed at a step:
Other members. Genes: PFP-ALPHA (GUJ93_ZPchr0002g23916, A0A8J5RS77), PFP-ALPHA (GUJ93_ZPchr0006g41676, A0A8J5SH96), PFP-ALPHA (GUJ93_ZPchr0006g45196, A0A8J5SM03), GUJ93_ZPchr0007g5898 (A0A8J5TI91), PFP-ALPHA (GUJ93_ZPchr0008g13914, A0A8J5VH01), GUJ93_ZPchr0010g8763 (A0A8J5W8M3), PFP-ALPHA (GUJ93_ZPchr0010g8826, A0A8J5WCU7)

Pathway: glycolysis (carbohydrate degradation) in Zizania palustris.
